A KEGG organism pathway
Organism: Pontibacter korlensis (Prokaryotes > Bacteria > Bacteroidota > Pontibacter)
Projected from a reference pathway through KEGG orthologs, so not all of it need apply to this organism.

Reactions
Daidzin => Daidzein. Daidzin + H2O <=> Daidzein + beta-D-Glucose (R13051, EC 3.2.1.21). Catalysed by beta-glucosidase: PKOR_12825; beta-glucosidase: PKOR_01350.
Genistin => Genistein. Genistin + H2O <=> Genistein + beta-D-Glucose (R13052, EC 3.2.1.21). Catalysed by beta-glucosidase: PKOR_12825; beta-glucosidase: PKOR_01350.
Isoquercitrin => Quercetin. Isoquercitrin + H2O <=> Quercetin + beta-D-Glucose (R13065, EC 3.2.1.21). Catalysed by beta-glucosidase: PKOR_12825; beta-glucosidase: PKOR_01350.
Naringenin 7-O-beta-D-glucoside => Naringenin. Naringenin 7-O-beta-D-glucoside + H2O <=> Naringenin + beta-D-Glucose (R13081, EC 3.2.1.21). Catalysed by beta-glucosidase: PKOR_12825; beta-glucosidase: PKOR_01350.

The pathway described above: Degradation of flavonoids - Pontibacter korlensis
KEGG pathway pko00946
Class: Metabolism > Biosynthesis of other secondary metabolites
